Pathway: Bacterial secretion system - Gulosibacter sediminis
KEGG pathway gsd03070
Organism: Gulosibacter sediminis (Prokaryotes > Bacteria > Actinomycetota > Gulosibacter)
The steps and any description are KEGG's general ones. This genome's genes are matched to them by orthology.
Class: Environmental Information Processing > Membrane transport

[Genes]
- M3M28_04725: prepilin peptidase [K02464; EC 3.4.23.43, 2.1.1.-]
- secD (M3M28_06915): protein translocase subunit SecD [K03072]
- secF (M3M28_06910): protein translocase subunit SecF [K03074]
- secE (M3M28_10935): preprotein translocase subunit SecE [K03073]
- secG (M3M28_06550): preprotein translocase subunit SecG [K03075]
- secY (M3M28_09830): preprotein translocase subunit SecY [K03076]
- yajC (M3M28_06920): preprotein translocase subunit YajC [K03210]
- yidC (M3M28_12345): membrane protein insertase YidC [K03217]
- secA (M3M28_01905): preprotein translocase subunit SecA [K03070; EC 7.4.2.8]
- ftsY (M3M28_02630): signal recognition particle-docking protein FtsY [K03110]
- ffh (M3M28_02655): signal recognition particle protein [K03106; EC 3.6.5.4]
- tatA (M3M28_06280): Sec-independent protein translocase subunit TatA [K03116]
- M3M28_05025: twin-arginine translocase TatA/TatE family subunit [K03117]
- tatC (M3M28_06275): twin-arginine translocase subunit TatC [K03118]
- M3M28_02735: LPXTG cell wall anchor domain-containing protein [K11904]
